A KEGG organism pathway
Organism: Acidovorax carolinensis NA2 (Prokaryotes > Bacteria > Betaproteobacteria > Acidovorax)
Genes are placed on KEGG's reference pathway by orthology. The organism may not use every step.

## Reactions
UDP-N-acetyl-alpha-D-glucosamine => UDP-N-acetyl-3-(1-carboxyvinyl)-D-glucosamine. Phosphoenolpyruvate + UDP-N-acetyl-alpha-D-glucosamine <=> UDP-N-acetyl-3-(1-carboxyvinyl)-D-glucosamine + Orthophosphate (R00660, EC 2.5.1.7). Catalysed by UDP-N-acetylglucosamine 1-carboxyvinyltransferase: CBP33_15255.
UDP-N-acetyl-3-(1-carboxyvinyl)-D-glucosamine => UDP-N-acetylmuramate. UDP-N-acetylmuramate + NAD+ <=> UDP-N-acetyl-3-(1-carboxyvinyl)-D-glucosamine + NADH + H+ (R03191, EC 1.3.1.98). Catalysed by UDP-N-acetylmuramate dehydrogenase: CBP33_11855.
UDP-N-acetylmuramate => UDP-N-acetylmuramoyl-L-alanine. ATP + UDP-N-acetylmuramate + L-Alanine <=> ADP + Orthophosphate + UDP-N-acetylmuramoyl-L-alanine (R03193, EC 6.3.2.8). Catalysed by UDP-N-acetylmuramate--alanine ligase: CBP33_03040.
UDP-N-acetylmuramoyl-L-alanine => UDP-N-acetylmuramoyl-L-alanyl-D-glutamate. ATP + UDP-N-acetylmuramoyl-L-alanine + D-Glutamate <=> ADP + Orthophosphate + UDP-N-acetylmuramoyl-L-alanyl-D-glutamate (R02783, EC 6.3.2.9). Catalysed by UDP-N-acetylmuramoylalanine--D-glutamate ligase: CBP33_03025.
UDP-N-acetylmuramoyl-L-alanyl-gamma-D-glutamyl-L-lysine + D-Alanyl-D-alanine => UDPMurNAc(oyl-L-Ala-D-gamma-Glu-L-Lys-D-Ala-D-Ala). ATP + UDP-N-acetylmuramoyl-L-alanyl-gamma-D-glutamyl-L-lysine + D-Alanyl-D-alanine <=> ADP + Orthophosphate + UDPMurNAc(oyl-L-Ala-D-gamma-Glu-L-Lys-D-Ala-D-Ala) (R04573, EC 6.3.2.10). Catalysed by UDP-N-acetylmuramoyl-tripeptide--D-alanyl-D-alanine ligase: CBP33_03015.
UDPMurNAc(oyl-L-Ala-D-gamma-Glu-L-Lys-D-Ala-D-Ala) + di-trans,poly-cis-Undecaprenyl phosphate => MurAc(oyl-L-Ala-D-gamma-Glu-L-Lys-D-Ala-D-Ala)-diphospho-undecaprenol. UDPMurNAc(oyl-L-Ala-D-gamma-Glu-L-Lys-D-Ala-D-Ala) + di-trans,poly-cis-Undecaprenyl phosphate <=> UMP + MurAc(oyl-L-Ala-D-gamma-Glu-L-Lys-D-Ala-D-Ala)-diphospho-undecaprenol (R05629, EC 2.7.8.13). Catalysed by phospho-N-acetylmuramoyl-pentapeptide-transferase: CBP33_03020.
MurAc(oyl-L-Ala-D-gamma-Glu-L-Lys-D-Ala-D-Ala)-diphospho-undecaprenol => Undecaprenyl-diphospho-N-acetylmuramoyl-(N-acetylglucosamine)-L-alanyl-gamma-D-glutamyl-L-lysyl-D-alanyl-D-alanine. MurAc(oyl-L-Ala-D-gamma-Glu-L-Lys-D-Ala-D-Ala)-diphospho-undecaprenol + UDP-N-acetyl-alpha-D-glucosamine <=> Undecaprenyl-diphospho-N-acetylmuramoyl-(N-acetylglucosamine)-L-alanyl-gamma-D-glutamyl-L-lysyl-D-alanyl-D-alanine + UDP (R05662, EC 2.4.1.227). Catalysed by UDP-N-acetylglucosamine--N-acetylmuramyl-(pentapeptide) pyrophosphoryl-undecaprenol N-acetylglucosamine transferase: CBP33_03035.
UDP-N-acetylmuramoyl-L-alanyl-D-glutamate => UDP-N-acetylmuramoyl-L-alanyl-gamma-D-glutamyl-meso-2,6-diaminopimelate. ATP + UDP-N-acetylmuramoyl-L-alanyl-D-glutamate + meso-2,6-Diaminoheptanedioate <=> ADP + Orthophosphate + UDP-N-acetylmuramoyl-L-alanyl-gamma-D-glutamyl-meso-2,6-diaminopimelate (R02788, EC 6.3.2.13). Catalysed by UDP-N-acetylmuramoyl-L-alanyl-D-glutamate--2,6-diaminopimelate ligase: CBP33_03010.
UDP-N-acetylmuramoyl-L-alanyl-gamma-D-glutamyl-meso-2,6-diaminopimelate + D-Alanyl-D-alanine => UDP-N-acetylmuramoyl-L-alanyl-D-glutamyl-6-carboxy-L-lysyl-D-alanyl-D-alanine. ATP + UDP-N-acetylmuramoyl-L-alanyl-gamma-D-glutamyl-meso-2,6-diaminopimelate + D-Alanyl-D-alanine <=> ADP + Orthophosphate + UDP-N-acetylmuramoyl-L-alanyl-D-glutamyl-6-carboxy-L-lysyl-D-alanyl-D-alanine (R04617, EC 6.3.2.10). Catalysed by UDP-N-acetylmuramoyl-tripeptide--D-alanyl-D-alanine ligase: CBP33_03015.
UDP-N-acetylmuramoyl-L-alanyl-D-glutamyl-6-carboxy-L-lysyl-D-alanyl-D-alanine + di-trans,poly-cis-Undecaprenyl phosphate => Undecaprenyl-diphospho-N-acetylmuramoyl-L-alanyl-D-glutamyl-meso-2,6-diaminopimeloyl-D-alanyl-D-alanine. UDP-N-acetylmuramoyl-L-alanyl-D-glutamyl-6-carboxy-L-lysyl-D-alanyl-D-alanine + di-trans,poly-cis-Undecaprenyl phosphate <=> UMP + Undecaprenyl-diphospho-N-acetylmuramoyl-L-alanyl-D-glutamyl-meso-2,6-diaminopimeloyl-D-alanyl-D-alanine (R05630, EC 2.7.8.13). Catalysed by phospho-N-acetylmuramoyl-pentapeptide-transferase: CBP33_03020.
Undecaprenyl-diphospho-N-acetylmuramoyl-L-alanyl-D-glutamyl-meso-2,6-diaminopimeloyl-D-alanyl-D-alanine => Undecaprenyl-diphospho-N-acetylmuramoyl-(N-acetylglucosamine)-L-alanyl-D-glutamyl-meso-2,6-diaminopimeloyl-D-alanyl-D-alanine. Undecaprenyl-diphospho-N-acetylmuramoyl-L-alanyl-D-glutamyl-meso-2,6-diaminopimeloyl-D-alanyl-D-alanine + UDP-N-acetyl-alpha-D-glucosamine <=> Undecaprenyl-diphospho-N-acetylmuramoyl-(N-acetylglucosamine)-L-alanyl-D-glutamyl-meso-2,6-diaminopimeloyl-D-alanyl-D-alanine + UDP (R05032, EC 2.4.1.227). Catalysed by UDP-N-acetylglucosamine--N-acetylmuramyl-(pentapeptide) pyrophosphoryl-undecaprenol N-acetylglucosamine transferase: CBP33_03035.
UDP-N-acetyl-3-(1-carboxyvinyl)-D-glucosamine => UDP-N-acetylmuramate. UDP-N-acetylmuramate + NADP+ <=> UDP-N-acetyl-3-(1-carboxyvinyl)-D-glucosamine + NADPH + H+ (R03192, EC 1.3.1.98). Catalysed by UDP-N-acetylmuramate dehydrogenase: CBP33_11855.
D-Alanine <=> D-Alanyl-D-alanine. ATP + 2 D-Alanine <=> ADP + Orthophosphate + D-Alanyl-D-alanine (R01150, EC 6.3.2.4). Catalysed by D-alanine-D-alanine ligase: CBP33_03045.
trans,trans-Farnesyl diphosphate => di-trans,poly-cis-Undecaprenyl diphosphate. trans,trans-Farnesyl diphosphate + 8 Isopentenyl diphosphate <=> di-trans,poly-cis-Undecaprenyl diphosphate + 8 Diphosphate (R06447, EC 2.5.1.31). Catalysed by undecaprenyl diphosphate synthase: CBP33_12520.
di-trans,poly-cis-Undecaprenyl diphosphate => di-trans,poly-cis-Undecaprenyl phosphate. di-trans,poly-cis-Undecaprenyl diphosphate + H2O <=> di-trans,poly-cis-Undecaprenyl phosphate + Orthophosphate (R05627, EC 3.6.1.27). Catalysed by undecaprenyl-diphosphatase: CBP33_05925.

## Other genes on the map
CBP33_03445: monofunctional biosynthetic peptidoglycan transglycosylase [K03814; EC 2.4.99.28]
CBP33_09565: penicillin-binding protein [K05366; EC 2.4.99.28, 3.4.16.4]
CBP33_15380: penicillin-binding protein [K05366; EC 2.4.99.28, 3.4.16.4]
CBP33_13975: penicillin-binding protein 1C [K05367; EC 2.4.99.28]
CBP33_03030: putative lipid II flippase FtsW [K03588; EC 2.4.99.28]
CBP33_03495: rod shape-determining protein RodA [K05837; EC 2.4.99.28]
CBP33_01185: penicillin-binding protein 2 [K05515; EC 3.4.16.4]
CBP33_03005: cell division protein [K03587; EC 3.4.16.4]
CBP33_01320: peptidase [K07258; EC 3.4.16.4]
CBP33_17700: D-alanyl-D-alanine carboxypeptidase/D-alanyl-D-alanine-endopeptidase [K07259; EC 3.4.16.4, 3.4.21.-]

The pathway described above: Peptidoglycan biosynthesis - Acidovorax carolinensis NA2
KEGG pathway acid00550
Class: Metabolism > Glycan biosynthesis and metabolism

Peptidoglycan is a macromolecule made of long aminosugar strands cross-linked by short peptides. It forms the cell wall in bacteria surrounding the cytoplasmic membrane. The glycan strands are typically comprised of repeating N-acetylglucosamine (GlcNAc) and N-acetylmuramic acid (MurNAc) disaccharides. Each MurNAc is linked to a peptide of three to five amino acid residues. Disaccharide subunits are first assembled on the cytoplasmic side of the bacterial membrane on a polyisoprenoid anchor (lipid I and II). Polymerization of disaccharide subunits by transglycosylases and cross-linking of glycan strands by transpeptidases occur on the other side of the membrane. Bacterial cell wall biosynthesis inhibitors form a major class of antibiotics.
